Transport, extracellular in Maritimibacter alkaliphilus HTCC2654
Subsystem of EMBL GEMs Maritimibacter alkaliphilus HTCC2654, a genome-scale metabolic model of Maritimibacter alkaliphilus HTCC2654. It holds 20 reactions and 12 genes.
The model file names no subsystems; reactions are grouped by the subsystem or pathway that their identifiers have in BiGG, VMH, KEGG or MetaCyc, so a group may be only a fragment of its pathway.

1. Acetaldehyde reversible transport (ACALDt)
   Acetaldehyde [extracellular space] <-> Acetaldehyde [cytosol]
   Genes: none (spontaneous)

2. L arganine reversible transport via proton symport (ARGt2r)
   L-Arginine [extracellular space] + H+ [extracellular space] -> L-Arginine [cytosol] + H+ [cytosol]
   Genes: WP_008330921.1

3. ARGtiDF (ARGt5r)
   L-Arginine [extracellular space] <-> L-Arginine [cytosol]
   Genes: WP_008327749.1

4. Benzoate transport (diffusion) (BZt)
   Benzoate [extracellular space] <-> Benzoate [cytosol]
   Genes: none (spontaneous)

5. Choline transport via proton symport (CHLt2)
   Choline [extracellular space] + H+ [extracellular space] <-> Choline [cytosol] + H+ [cytosol]

6. CO2 transporter via diffusion (CO2t)
   CO2 [extracellular space] <-> CO2 [cytosol]
   Genes: none (spontaneous)

7. H2O transport via diffusion (H2Ot)
   H2O [extracellular space] <-> H2O [cytosol]
   Genes: WP_008334723.1 (can also be spontaneous)

8. H2St
   Hydrogen sulfide [extracellular space] <-> Hydrogen sulfide [cytosol]
   Genes: none (spontaneous)

9. L-idonate transport via proton symport, reversible (IDONt2r), EC 3.6.3
   H+ [extracellular space] + L-Idonate [extracellular space] <-> H+ [cytosol] + L-Idonate [cytosol]

10. Potassium reversible transport  via proton symport (Kt2r)
   H+ [extracellular space] + Potassium [extracellular space] -> H+ [cytosol] + Potassium [cytosol]
   Genes: WP_008334767.1

11. LYStiDF (LYSt5r)
   L-Lysine [extracellular space] <-> L-Lysine [cytosol]
   Genes: WP_008327749.1

12. Sodium proton antiporter  HNA is 11 (NAt3_1)
   Sodium [cytosol] + H+ [extracellular space] -> H+ [cytosol] + Sodium [extracellular space]
   Genes: WP_008330170.1 or WP_008330172.1 or WP_008330175.1 or WP_008330177.1 or WP_040884568.1

13. Ammonia reversible transport (NH4t)
   Ammonium [extracellular space] <-> Ammonium [cytosol]
   Genes: none (spontaneous)

14. NO transport (diffusion) (NOt)
   Nitric oxide [extracellular space] <-> Nitric oxide [cytosol]

15. O2 transport  diffusion (O2t)
   O2 [extracellular space] <-> O2 [cytosol]
   Genes: none (spontaneous)

16. Ornithine transport via diffusion (ORNt)
   Ornithine [extracellular space] <-> Ornithine [cytosol]
   Genes: WP_008327749.1

17. Phosphate reversible transport via symport (PIt2r)
   H+ [extracellular space] + Phosphate [extracellular space] <-> H+ [cytosol] + Phosphate [cytosol]
   Genes: WP_008334112.1

18. Pyridoxine transport via diffusion (PYDXNtr)
   Pyridoxine [extracellular space] <-> Pyridoxine [cytosol]

19. SO4t4 2 (SO4t4_2)
   2 Sodium [extracellular space] + Sulfate [extracellular space] -> 2 Sodium [cytosol] + Sulfate [cytosol]
   Genes: WP_008328538.1

20. Spermidine transport out via proton antiport (SPMDt3)
   Spermidine [cytosol] + H+ [extracellular space] -> H+ [cytosol] + Spermidine [extracellular space]
   Genes: WP_008334823.1

Genes: WP_008330921.1, WP_008327749.1, WP_008334723.1, WP_008334767.1, WP_008330170.1, WP_008330172.1, WP_008330175.1, WP_008330177.1, WP_040884568.1, WP_008334112.1, WP_008328538.1, WP_008334823.1